L-tyrosine biosynthesis in Geosporobacter subterraneus DSM 17957

Class: Amino-acid biosynthesis. Proteins placed by automatic annotation (unreviewed entries).

Sub-pathway: (4-hydroxyphenyl)pyruvate from prephenate (NAD(+) route)
Step 1 of 1: prephenate dehydrogenase (EC 1.3.1.12). Genes: SAMN02745975_01966 (A0A1M6IWA3)
  prephenate + NAD(+) = 3-(4-hydroxyphenyl)pyruvate + CO2 + NADH [RHEA:13869]
